One subsystem of EMBL GEMs Desulfovermiculus halophilus DSM 18834, a genome-scale metabolic model of Desulfovermiculus halophilus DSM 18834: 68 reactions and 59 genes.
The model file names no subsystems; reactions are grouped by the subsystem or pathway that their identifiers have in BiGG, VMH, KEGG or MetaCyc, so a group may be only a fragment of its pathway.

reaction | equation | compartment | EC | gene rule | PMID
Arabinose-5-phosphate isomerase | D-Ribulose 5-phosphate <=> D-Arabinose 5-phosphate | cytosol | 5.3.1.13 | WP_027371556.1 | -
Acetaldehyde:ferredoxin oxidoreductase | Acetaldehyde + H2O + Ferredoxin (oxidized form 4:2) => Acetate + 3 H+ + Ferredoxin (reduced form 4:2) | cytosol | - | WP_027370001.1 | -
Butyraldehyde:ferredoxin oxidoreductase | Butanal + H2O + Ferredoxin (oxidized form 4:2) <=> Butyrate (n-C4:0) + 3 H+ + Ferredoxin (reduced form 4:2) | cytosol | - | WP_027370001.1 | -
Pyruvate synthase | 2-Oxobutanoate + CoA + Ferredoxin (oxidized form 4:2) <=> CO2 + H+ + Propanoyl-CoA + Ferredoxin (reduced form 4:2) | cytosol | - | WP_027370587.1 and WP_027370588.1 and WP_027370589.1 and WP_027370590.1 | -
4-methyl-2-oxopentaoate dehydrogenase (ferredoxin) | 4-Methyl-2-oxopentanoate + CoA + Ferredoxin (oxidized form 4:2) <=> CO2 + H+ + Isovaleryl-CoA + Ferredoxin (reduced form 4:2) | cytosol | - | WP_027370587.1 and WP_027370588.1 and WP_027370589.1 and WP_027370590.1 | -
3-methyl-2-oxobutanoate dehydrogenase (ferredoxin) | 3-Methyl-2-oxobutanoate + CoA + Ferredoxin (oxidized form 4:2) <=> CO2 + H+ + Isobutyryl-CoA + Ferredoxin (reduced form 4:2) | cytosol | - | WP_027370587.1 and WP_027370588.1 and WP_027370589.1 and WP_027370590.1 | -
3-methyl-2-oxopentanoate dehydrogenase (ferredoxin) | (S)-3-Methyl-2-oxopentanoate + CoA + Ferredoxin (oxidized form 4:2) <=> CO2 + H+ + 2-Methylbutanoyl-CoA + Ferredoxin (reduced form 4:2) | cytosol | - | WP_027370587.1 and WP_027370588.1 and WP_027370589.1 and WP_027370590.1 | -
2-methylcitrate synthase | H2O + Oxaloacetate + Propanoyl-CoA => 2-Methylcitrate + CoA + H+ | cytosol | 2.3.3.5 | - | -
2-methylcitrate dehydratase | 2-Methylcitrate => Cis-2-Methylaconitate + H2O | cytosol | 4.2.1.79 | WP_034621422.1 | -
2-methylisocitrate dehydratase | Cis-2-Methylaconitate + H2O <=> Methylisocitrate | cytosol | 4.2.1.99 | WP_034623131.1 | -
Methylisocitrate lyase | Methylisocitrate <=> Pyruvate + Succinate | cytosol | 4.1.3.30 | WP_027371336.1 | -
N-acetylmuramate 6-phosphate hydrolase | N-acetylmuramate 6-phosphate + H2O => N-Acetyl-D-glucosamine 6-phosphate + D-Lactate | cytosol | 4.2.1.126 | - | -
N-acetylmannosamine 6-phosphate epimerase | N-Acetyl-D-mannosamine 6-phosphate <=> N-Acetyl-D-glucosamine 6-phosphate | cytosol | 5.1.3.9 | - | -
N-Acetylneuraminate lyase | N-Acetylneuraminate => N-Acetyl-D-mannosamine + Pyruvate | cytosol | 4.1.3.3 | - | -
N-acetyl-D-mannosamine kinase | N-Acetyl-D-mannosamine + ATP => N-Acetyl-D-mannosamine 6-phosphate + ADP + H+ | cytosol | 2.7.1.60 | - | -
Adenosine hydrolase | Adenosine + H2O => Adenine + D-Ribose | cytosol | 3.2.2.8 | WP_027370065.1 | -
Ribokinase | ATP + D-Ribose => ADP + H+ + Alpha-D-Ribose 5-phosphate | cytosol | 2.7.1.15 | WP_084287822.1 | -
Alcohol dehydrogenase (methanol) | Methanol + NAD+ <=> Formaldehyde + H+ + NADH | cytosol | 1.1.1.244 | WP_027370779.1 | -
Alcohol dehydrogenase (glycerol) | D-Glyceraldehyde + H+ + NADH <=> Glycerol + NAD+ | cytosol | 1.1.1.72 | WP_027369999.1 | -
Alcohol dehydrogenase (butanol) | NAD+ + Butanol <=> Butanal + H+ + NADH | cytosol | 1.1.1, 1.1.1.- | WP_027369999.1 or WP_027370779.1 | -
Aldehyde dehydrogenase (butanal, NAD) | Butanal + H2O + NAD+ => Butyrate (n-C4:0) + 2 H+ + NADH | cytosol | - | - | -
L-fucose isomerase | D Arabinose <=> D-Ribulose | cytosol | 5.3.1.3 | WP_027370495.1 | -
3,5-cyclic-nucleotide phosphodiesterase | H2O + Cyclic diguanosine monophosphate => H+ + 5-Phosphoguanylyl(3->5)guanosine | cytosol | - | WP_027369463.1 or WP_027370847.1 or WP_027370865.1 or WP_051564400.1 or WP_084288284.1 or WP_084288363.1 or WP_084288522.1 | -
Cytidine hydrolase | Cytidine + H2O => Cytosine + D-Ribose | cytosol | 3.2.2.8 | WP_027370065.1 | -
Diacetylchitobiose-6-phosphate hydrolase | Diacetylchitobiose-6-phosphate + H2O => N-Acetyl-D-glucosamine + N-Acetyl-D-glucosamine 6-phosphate | cytosol | - | - | -
Beta-fructofuranosidase | H2O + Sucrose 6-phosphate => D-Fructose + D-Glucose 6-phosphate | cytosol | 3.2.1.26 | - | -
Xylose isomerase | D-Glucose <=> D-Fructose | cytosol | 5.3.1.5 | - | -
Phosphoglucomutase | D-Glucose 1-phosphate <=> D-Glucose 6-phosphate | cytosol | 5.4.2.5 | WP_027369342.1 or WP_027369639.1 | -
Alpha,alpha-trehalose-phosphate synthase (UDP-forming) | D-Glucose 6-phosphate + UDPglucose => H+ + Alpha,alpha'-Trehalose 6-phosphate + UDP | cytosol | 2.4.1.15 | WP_034621419.1 | -
Trehalose-phosphatase | H2O + Alpha,alpha'-Trehalose 6-phosphate => Phosphate + Trehalose | cytosol | 3.1.3.12 | WP_084287599.1 | -
Maltose trehalose isomerase | Trehalose <=> Maltose | cytosol | 5.4.99.16 | WP_027370545.1 | -
Amylomaltase (maltotriose) | Maltose + Maltotriose => D-Glucose + Maltotetraose | cytosol | 2.4.1.25 | WP_027370546.1 | -
Amylomaltase (maltotetraose) | Maltose + Maltotetraose => D-Glucose + Maltopentaose | cytosol | 2.4.1.25 | WP_027370546.1 | -
Amylomaltase (maltopentaose) | Maltose + Maltopentaose => D-Glucose + Maltohexaose | cytosol | 2.4.1.25 | WP_027370546.1 | -
Amylomaltase (maltohexaose) | Maltose + Maltohexaose => D-Glucose + Maltoheptaose | cytosol | 2.4.1.25 | WP_027370546.1 | -
Maltooligosyltrehalose synthase (maltoheptaose) | Maltoheptaose => Maltopentaosyltrehalose | cytosol | - | WP_027370737.1 | -
Maltooligosyltrehalose trehalohydrolase (maltopentaosyltrehalose) | H2O + Maltopentaosyltrehalose => Maltopentaose + Trehalose | cytosol | - | WP_027370543.1 | -
Maltooligosyltrehalose synthase (maltopentaose) | Maltopentaose => Maltotriosyltrehalose | cytosol | - | WP_027370737.1 | -
Maltooligosyltrehalose trehalohydrolase (maltotriosyltrehalose) | H2O + Maltotriosyltrehalose => Maltotriose + Trehalose | cytosol | - | WP_027370543.1 | -
Maltooligosyltrehalose synthase (maltohexaose) | Maltohexaose => Maltotetraosyltrehalose | cytosol | - | WP_027370737.1 | -
Maltooligosyltrehalose trehalohydrolase (maltotetraosyltrehalose) | H2O + Maltotetraosyltrehalose => Maltotetraose + Trehalose | cytosol | - | WP_027370543.1 | -
Maltooligosyltrehalose synthase (maltotetraose) | Maltotetraose => Maltosyltrehalose | cytosol | - | WP_027370737.1 | -
Maltooligosyltrehalose trehalohydrolase (maltosyltrehalose) | H2O + Maltosyltrehalose => Maltose + Trehalose | cytosol | - | WP_027370543.1 | -
Glycerol-3-phosphate dehydrogenase (NADP) | Glycerol 3-phosphate + NADP+ <=> Dihydroxyacetone phosphate + H+ + NADPH | cytosol | 1.1.1.94 | WP_027369501.1 | -
3-hydroxyadipyl-CoA dehydrogenase (NAD+) | (3S)-3-Hydroxyadipyl-CoA + NAD+ <=> H+ + NADH + 3-Oxoadipyl-CoA | cytosol | 1.1.1.35 | WP_027371304.1 | -
Hydroxypyruvate reductase (NADH) | H+ + Hydroxypyruvate + NADH => (R)-Glycerate + NAD+ | cytosol | 1.1.1.81 | WP_027371125.1 or WP_034623153.1 | -
Tartronate semialdehyde reductase | 2-Hydroxy-3-oxopropanoate + H+ + NADH <=> (R)-Glycerate + NAD+ | cytosol | 1.1.1.60 | WP_084287917.1 or WP_084287979.1 | -
Hydroxypyruvate reductase (NADPH) | H+ + Hydroxypyruvate + NADPH => (R)-Glycerate + NADP+ | cytosol | 1.1.1.81 | WP_027371125.1 | -
Lacaldehyde reductase (S-propane-1,2-diol forming) | H+ + L-Lactaldehyde + NADH <=> (S)-Propane-1,2-diol + NAD+ | cytosol | 1.1.1.77 | WP_027371234.1 | -
Propanediol dehydratase | (S)-Propane-1,2-diol => H2O + Propanal | cytosol | 4.2.1.28 | - | -
Propanal:ferredoxin oxidoreductase | H2O + Propanal + Ferredoxin (oxidized form 4:2) => 3 H+ + Propionate (n-C3:0) + Ferredoxin (reduced form 4:2) | cytosol | - | WP_027370001.1 | -
Acetate-CoA ligase (ADP-forming) | ATP + CoA + Propionate (n-C3:0) => ADP + Phosphate + Propanoyl-CoA | cytosol | 6.2.1.13 | WP_027370048.1 | -
Methylmalonyl-CoA mutase | Succinyl-CoA => (R)-Methylmalonyl-CoA | cytosol | 5.4.99.2 | WP_027370380.1 and WP_027371263.1 | -
Methylmalonyl-CoA epimerase | (R)-Methylmalonyl-CoA <=> (S)-Methylmalonyl-CoA | cytosol | 5.1.99.1 | WP_027369506.1 or WP_027371261.1 | -
Methylmalonyl-CoA decarboxylase | H+ + (S)-Methylmalonyl-CoA => CO2 + Propanoyl-CoA | cytosol | 4.1.1.9 | - | -
2-Oxobutanoate formate lyase | 2-Oxobutanoate + CoA => Formate + Propanoyl-CoA | cytosol | 2.3.1.54 | WP_084288440.1 and WP_084288442.1 | -
Phenylacetate-CoA ligase | ATP + CoA + Phenylacetic acid => AMP + Phenylacetyl-CoA + Diphosphate | cytosol | 6.2.1.30 | WP_027369482.1 or WP_027369741.1 or WP_034621375.1 | -
Phosphoglycolate phosphatase | 2-Phosphoglycolate + H2O => Glycolate + Phosphate | cytosol | 3.1.3.18 | WP_027369639.1 or WP_027370016.1 or WP_027370173.1 | -
Glycolate oxidase | Glycolate + Ubiquinone-8 => Glyoxylate + Ubiquinol-8 | cytosol | - | WP_084288304.1 | -
Glycolate oxidase | Glycolate + Menaquinone 8 => Glyoxylate + Menaquinol 8 | cytosol | - | WP_084288304.1 or (WP_027370699.1 and WP_034622388.1) | -
Glycolate oxidase | 2-Demethylmenaquinone 8 + Glycolate => 2-Demethylmenaquinol 8 + Glyoxylate | cytosol | - | WP_084288304.1 | -
Phosphomannomutase | D-Mannose 1-phosphate <=> D-Mannose 6-phosphate | cytosol | 5.4.2.8 | WP_027369583.1 or WP_027371295.1 | -
Mannose-6-phosphate isomerase | D-Mannose 6-phosphate <=> D-Fructose 6-phosphate | cytosol | 5.3.1.8 | WP_051564609.1 or WP_051564634.1 | -
UDPglucose 4-epimerase | UDPglucose <=> UDPgalactose | cytosol | 5.1.3.2 | WP_027369290.1 or WP_027369610.1 or WP_027371128.1 | -
Uridine hydrolase | H2O + Uridine => D-Ribose + Uracil | cytosol | 3.2.2.3 | WP_027370065.1 | -
L-xylulokinase | ATP + L-Xylulose => ADP + H+ + L-Xylulose 5-phosphate | cytosol | 2.7.1.53 | - | -
L-xylulose 5-phosphate 3-epimerase | L-Xylulose 5-phosphate => L-Ribulose 5-phosphate | cytosol | 5.1.3.22 | - | -
L-ribulose-phosphate 4-epimerase | L-Ribulose 5-phosphate <=> D-Xylulose 5-phosphate | cytosol | 5.1.3.4 | WP_051564099.1 | -

Genes: WP_027371556.1, WP_027370001.1, WP_027370048.1, WP_027370065.1, WP_027370779.1, WP_027369999.1, WP_027370546.1, WP_027370495.1, WP_027369463.1, WP_027370847.1, WP_027370865.1, WP_051564400.1, WP_084288284.1, WP_084288363.1, WP_084288522.1, WP_027369501.1, WP_084288304.1, WP_027370699.1, WP_034622388.1, WP_027371304.1, WP_027371125.1, WP_034623153.1, WP_027371234.1, WP_051564609.1, WP_051564634.1, WP_034621422.1, WP_027371336.1, WP_034623131.1, WP_027369506.1, WP_027371261.1, WP_027370380.1, WP_027371263.1, WP_027370543.1, WP_027370737.1, WP_027370545.1, WP_084288440.1, WP_084288442.1, WP_027369482.1, WP_027369741.1, WP_034621375.1, WP_027369639.1, WP_027370016.1, WP_027370173.1, WP_027369342.1, WP_027369583.1, WP_027371295.1, WP_027370587.1, WP_027370588.1, WP_027370589.1, WP_027370590.1, WP_084287822.1, WP_051564099.1, WP_084287599.1, WP_034621419.1, WP_084287917.1, WP_084287979.1, WP_027369290.1, WP_027369610.1, WP_027371128.1

Subsystem: Alternate Carbon Metabolism